A KEGG organism pathway
Organism: Clavispora lusitaniae CBS 6936 (Eukaryotes > Fungi > Ascomycetes > Pichiomycetes)
Derived from the reference map by orthology, which does not show that the pathway is active here.

Genes:
A9F13_01g04048: putative chromatin-remodeling complex ATPase [K11654; EC 5.6.2.-]
A9F13_06g00451: putative chromatin-remodeling complex ATPase [K11654; EC 5.6.2.-]
A9F13_08g01419: putative DNA polymerase epsilon subunit [K02326; EC 2.7.7.7]
A9F13_01g02486: putative histone acetyltransferase type B subunit [K10752]
A9F13_05g02717: putative histone acetyltransferase subunit [K10752]
A9F13_07g02728: putative chromatin assembly factor subunit [K10752]
A9F13_13g02090: putative histone deacetylase [K06067; EC 3.5.1.98]
A9F13_16g00858: putative SWI/SNF chromatin-remodeling complex subunit [K11648]
A9F13_12g02101: putative DNA helicase [K11665; EC 5.6.2.-]
A9F13_08g00374: putative chromatin-remodeling complex subunit [K11667]
A9F13_02g04378: putative ubiquitin carboxyl-terminal hydrolase [K05610; EC 3.4.19.12]
A9F13_18g01188: putative RuvB-like helicase 1 [K04499; EC 5.6.2.4]
A9F13_09g00308: putative RuvB-like helicase [K11338; EC 5.6.2.3]
A9F13_01g02024: hypothetical protein [K11672]
A9F13_01g05599: putative actin-like protein [K11673]
A9F13_07g01628: putative Ino eighty subunit [K11675]
A9F13_07g03377: putative INO80 complex subunit [K11676]
A9F13_09g01485: putative TATA-binding protein-associated factor [K03140]
A9F13_04g02882: putative non-histone protein [K11680]
A9F13_19g01056: putative actin-related protein [K11400]
A9F13_11g01793: putative helicase [K11661; EC 5.6.2.-]
A9F13_09g00858: putative SWR1-complex protein [K11324]
A9F13_26g00275: putative protein AF-9-like [K11341]
A9F13_01g02068: hypothetical protein [K11664]
A9F13_15g00209: putative histone H2A.Z [K11251]
A9F13_28g00110: putative histone H2A.1 [K11251]
A9F13_06g01056: putative actin-like protein [K11662]
A9F13_29g00143: putative SWR1 complex subunit [K11663]
A9F13_05g02288: putative histone acetyltransferase [K08874]
A9F13_24g00473: putative chromatin modification-related protein [K11339]
A9F13_01g01276: putative Component of histone acetyltransferase complex [K11322]
A9F13_01g02332: putative component of histone acetyltransferase complex [K11344]
A9F13_18g00605: putative histone acetyltransferase [K11304; EC 2.3.1.48]

The pathway described above: ATP-dependent chromatin remodeling - Clavispora lusitaniae CBS 6936
KEGG pathway clus03082
Class: Genetic Information Processing > Chromosome
